# Lipid metabolism > fatty acid biosynthesis > fatty acid desaturation > electron supply > cytochrome electron shuttle hemoprotein (Cyt-b5)

Organism: Oryza brachyantha
Source: MapMan bin assignment (PLAZA 5.0)

Genes assigned to this bin (7):
- LOC102701983 (cytochrome b5-like)
- LOC102708012 (cytochrome b5-like)
- LOC102708759 (cytochrome b5-like)
- LOC102714734 (cytochrome b5)
- LOC102722942 (cytochrome b5)
- OB02G21200
- OB10G23010

Identifier: 5.1.7.1.2
Parent bin: Lipid metabolism > fatty acid biosynthesis > fatty acid desaturation > electron supply
